# Bacterial secretion system - Lacticaseibacillus chiayiensis
KEGG pathway lchi03070
Organism: Lacticaseibacillus chiayiensis (Prokaryotes > Bacteria > Bacilli > Lacticaseibacillus)
The steps and any description are KEGG's general ones. This genome's genes are matched to them by orthology.
Class: Environmental Information Processing > Membrane transport

[Genes]
  secE (KG086_10110): preprotein translocase subunit SecE [K03073]
  secG (KG086_04050): preprotein translocase subunit SecG [K03075]
  KG086_04625: preprotein translocase subunit SecY [K03076]
  secY (KG086_11170): preprotein translocase subunit SecY [K03076]
  yajC (KG086_03100): preprotein translocase subunit YajC [K03210]
  yajC (KG086_12320): preprotein translocase subunit YajC [K03210]
  yidC (KG086_07380): membrane protein insertase YidC [K03217]
  yidC (KG086_13635): membrane protein insertase YidC [K03217]
  secA (KG086_03865): preprotein translocase subunit SecA [K03070; EC 7.4.2.8]
  KG086_04610: DEAD/DEAH box helicase [K03070; EC 7.4.2.8]
  ftsY (KG086_07035): signal recognition particle-docking protein FtsY [K03110]
  ffh (KG086_07015): signal recognition particle protein [K03106; EC 3.6.5.4]
